# Cell wall organisation > sporopollenin > biosynthesis > transcriptional key regulator (MS188)

Organism: Brachypodium distachyon
Source: MapMan bin assignment (PLAZA 5.0)

Genes assigned to this bin (1):
- LOC100834868 (transcription factor MYB80)

Identifier: 21.8.1.2
Parent bin: Cell wall organisation > sporopollenin > biosynthesis
